Tight junction - Pteronotus mesoamericanus (Parnell's mustached bat)
KEGG pathway ppam04530
Organism: Pteronotus mesoamericanus (Parnell's mustached bat) (Eukaryotes > Animals > Mammals > Chiroptera)
Genes are placed on KEGG's reference pathway by orthology. The organism may not use every step.
Class: Cellular Processes > Cellular community - eukaryotes

Tight junctions (TJs) are essential for establishing a selectively permeable barrier to diffusion through the paracellular space between neighboring cells. TJs are composed of at least three types of transmembrane protein -occludin, claudin and junctional adhesion molecules (JAMs)- and a cytoplasmic 'plaque' consisting of many different proteins that form large complexes. These are proposed to be involved in junction assembly, barrier regulation, cell polarity, gene transcription, and other pathways.

[Interactions and regulation (reference wiring, genes placed by orthology)]
  CRB3 binds PARD6B/PARD6A/PARD6G and PALS1.
  PARD6B/PARD6A/PARD6G binds PALS1 and PRKCI/PRKCZ.
  PRKCI/PRKCZ binds AMOT/AMOTL1/AMOTL2.
  PRKCI/PRKCZ activates PARD3 and LLGL1/LLGL2 by phosphorylation.
  AMOT/AMOTL1/AMOTL2 inhibits ARHGAP17.
  ARHGAP17 inhibits CDC42 and RAC1/129078413 [RAC1].
  PARD3 inhibits TIAM1.
  TIAM1 activates RAC1/129078413 [RAC1].
  LLGL1/LLGL2 binds DLG1 and SCRIB.
  PALS1 binds MPP4, PATJ and MPDZ.
  PATJ binds AMOT/AMOTL1/AMOTL2.
  MPDZ binds AMOT/AMOTL1/AMOTL2.
  CDC42 activates PARD6B/PARD6A/PARD6G.
  PPP2CB group (PPP2CB, PPP2CA, PPP2R1A, PPP2R1B, PPP2R2B, PPP2R2A, PPP2R2C, PPP2R2D) inhibits PRKCI/PRKCZ by dephosphorylation.
  NF2 inhibits AMOT/AMOTL1/AMOTL2.
  CLDN12 group (CLDN12, CLDN23, CLDN22, CLDN20, CLDN19, CLDN7, CLDN17, CLDN8, CLDN14, CLDN2, CLDN11, CLDN34, CLDN1, CLDN16, CLDN10, CLDN9, CLDN6, CLDN3, CLDN15, CLDN4, CLDN25, CLDN5, CLDN18, 129064706 [CLDN]) binds CLDN12 group.
  CLDN12 group binds TJP3, PARD3 and TJP1.
  TJP3 binds PATJ.
  TJP1 binds TJAP1.
  TJAP1 binds the complex of DLG3 + DLG2.
  TJP1 binds CGN and CGNL1.
  CGN activates GATA4.
  CGN inhibits ARHGEF2.
  ARHGEF2 activates RHOA/129074464 [RHOA]/129085967 [RHOA].
  RHOA/129074464 [RHOA]/129085967 [RHOA] activates GATA4.
  GATA4 induces expression of CLDN12 group.
  CGNL1 inhibits ARHGEF2.
  OCLN binds OCLN.
  OCLN binds PARD3 and TJP1.
  F11R/JAM2/JAM3 binds F11R/JAM2/JAM3.
  F11R/JAM2/JAM3 binds PARD3 and TJP1.
  POPDC1 binds POPDC1.
  POPDC1 binds TJP1.
  NEDD4/NEDD4L ubiquitinates DLG3.
  MARVELD3 binds MARVELD3.
  MARVELD3 inhibits MAP3K1.
  MAP3K1 activates MAPK9/MAPK8/MAPK10 by phosphorylation.
  MAPK9/MAPK8/MAPK10 activates JUN by phosphorylation.
  JUN induces expression of 129062461 [CD1] group (129062461 [CD1], 129062467 [CD1], 129080417 [CD1], 129088157 [CD1]).
  TJP1 inhibits YBX3 group (YBX3, 129071097 [CSDA], 129075541 [CSDA], 129079396 [CSDA], 129079415 [CSDA], 129080199 [CSDA]).
  CFTR binds TJP1 and NHERF1.
  NHERF1 binds EZR/RDX/MSN.
  EZR/RDX/MSN binds ACTB/ACTG1.
  HSPA4 inhibits TJP1.
  The complex of CDK4 + SYMPK + YBX3 group binds CDK4.
  The complex of CDK4 + SYMPK + YBX3 group activates CCND1.
  The complex of CDK4 + SYMPK + YBX3 group induces expression of PCNA/129082072 [PCNA].
  The complex of CDK4 + SYMPK + YBX3 group represses expression of ERBB2 and RUNX1.
  Calcium cation activates MAP3K5.
  MAP3K5 activates MAP2K7.
  MAP2K7 activates MAPK9/MAPK8/MAPK10.
  MAPK9/MAPK8/MAPK10 activates SRC.
  SRC activates TJP1 and OCLN by phosphorylation.
  PRKCE activates EZR/RDX/MSN by phosphorylation.
  TJP1 binds CTTN/HCLS1 and VASP.
  CGN binds ARHGEF18.
  ARHGEF18 activates RHOA/129074464 [RHOA]/129085967 [RHOA].
  ARHGEF18 binds PATJ.
  RHOA/129074464 [RHOA]/129085967 [RHOA] activates ROCK1/ROCK2.
  ROCK1/ROCK2 activates MYL2.
  CTTN/HCLS1 binds ACTR2 group (ACTR2, ACTR3B, ACTR3, ARPC5L, ARPC5, ARPC4, ARPC3, ARPC1B, ARPC1A, ARPC2, 129087297 [ARPC3], 129087909 [ARPC2]), ACTB/ACTG1 and WHAMM/WAS.
  PPP2CB group inhibits OCLN by dephosphorylation.
  The complex of ACTR2 group + ACTB/ACTG1 + WHAMM/WAS binds ACTR2 group.
  PARD3 activates PATJ.
  RAB13 inhibits PRKACA/PRKACB.
  PRKACA/PRKACB activates VASP by phosphorylation.
  IGSF5 binds IGSF5.
  IGSF5 binds MAGI1.
  MAGI1 binds SYNPO and ACTN1/ACTN4.
  ACTN1/ACTN4 binds MICALL2.
  MICALL2 binds RAB8A/RAB8B and RAB13.
  PRKCI/PRKCZ inhibits EPB41L4B by phosphorylation.
  PRKCI/PRKCZ binds PARD6B/PARD6A/PARD6G.
  PRKCI/PRKCZ activates 129073753 [STK11]/129073757 [STK11] by phosphorylation.
  EPB41L4B activates ARHGEF18.
  129073753 [STK11]/129073757 [STK11] activates PRKAA2 group (PRKAA2, PRKAA1, PRKAB1, PRKAG3, PRKAG1, PRKAG2) by phosphorylation.
  129073753 [STK11]/129073757 [STK11] activates ARHGEF18.
  PRKAA2 group indirectly activates MYL2 by phosphorylation.
  MYL2 activates MYH9 group (MYH9, MYH10, MYH14, MYH11, MYL6, MYL6B, MYL9, 129083566 [MYL9], 129068771 [MYL12], 129074248 [MYL12], 129076246 [MYL12], 129078611 [MYL12], 129078613 [MYL12]).
  ACTB/ACTG1 binds SYNPO and ACTN1/ACTN4.
  MARVELD2 binds MARVELD2.
  MARVELD2 binds TJP1 and TUBA8 group (TUBA8, TUBA1C, TUBAL3, 129073196 [TUBA], 129080325 [TUBA], 129080327 [TUBA], 129080851 [TUBA], 129084870 [TUBA], 129084873 [TUBA], 129086316 [TUBA], 129086325 [TUBA]).
  TUBA8 group activates CDC42.
  CDC42 activates WHAMM/WAS.
  WHAMM/WAS binds ACTR2 group and ACTB/ACTG1.
  ACTR2 group binds ACTB/ACTG1.
  TJP1 binds TUBA8 group.
  F11R binds F11R.
  F11R binds AFDN.
  AFDN binds TJP1/TJP2 and RAP1A.
  RAP1A indirectly activates ITGB1.
  TJP1/TJP2 binds RAPGEF2.
  RAPGEF2 activates RAP2C.
  RAP2C inhibits RHOA/129074464 [RHOA]/129085967 [RHOA].
  F11R binds RAPGEF6 and TJP1/TJP2.
  RAPGEF6 activates RAP1A.

[Genes]
  TJP1 (129061238): tight junction protein ZO-1 isoform X1 [K05701]
  CRB3 (129061371): protein crumbs homolog 3 [K06090]
  PRKACA (129061554): cAMP-dependent protein kinase catalytic subunit alpha [K04345; EC 2.7.11.11]
  CGN (129062023): cingulin isoform X1 [K06102]
  RAB13 (129062370): ras-related protein Rab-13 isoform X1 [K06109]
  ARHGEF2 (129062452): rho guanine nucleotide exchange factor 2 isoform X1 [K12791]
  129062461: T-cell surface glycoprotein CD1 [K06448]
  129062467: T-cell surface glycoprotein CD1 [K06448]
  CFTR (129063035): cystic fibrosis transmembrane conductance regulator [K05031; EC 5.6.1.6]
  CLDN12 (129063449): claudin-12 [K06087]
  RAP1A (129063844): ras-related protein Rap-1A [K04353]
  RAB8B (129064194): ras-related protein Rab-8B [K07902]
  CGNL1 (129064216): cingulin-like protein 1 isoform X1 [K21110]
  NEDD4 (129064222): E3 ubiquitin-protein ligase NEDD4 isoform X1 [K10591; EC 2.3.2.26]
  CLDN23 (129064690): claudin-23 [K06087]
  129064706: putative claudin-24 [K06087]
  CLDN22 (129064707): claudin-22 [K06087]
  PPP2CB (129064836): serine/threonine-protein phosphatase 2A catalytic subunit beta isoform [K04382; EC 3.1.3.16]
  ARHGEF18 (129064991): LOW QUALITY PROTEIN: rho guanine nucleotide exchange factor 18 [K21066]
  MAPK9 (129065007): mitogen-activated protein kinase 9 isoform X1 [K04440; EC 2.7.11.24]
  WAS (129065127): actin nucleation-promoting factor WAS [K05747]
  PRKACB (129065641): cAMP-dependent protein kinase catalytic subunit beta isoform X1 [K04345; EC 2.7.11.11]
  PRKCE (129065757): protein kinase C epsilon type isoform X1 [K18050; EC 2.7.11.13]
  MICALL2 (129065805): MICAL-like protein 2 [K21068]
  ACTN1 (129065941): alpha-actinin-1 isoform X1 [K05699]
  PALS1 (129065951): protein PALS1 isoform X1 [K06091]
  SYNPO (129066545): synaptopodin [K21112]
  PPP2R2B (129066572): serine/threonine-protein phosphatase 2A 55 kDa regulatory subunit B beta isoform [K04354]
  PPP2CA (129066683): serine/threonine-protein phosphatase 2A catalytic subunit alpha isoform [K04382; EC 3.1.3.16]
  HSPA4 (129066690): heat shock 70 kDa protein 4 isoform X1 [K09489]
  RAPGEF6 (129066701): rap guanine nucleotide exchange factor 6 isoform X1 [K08020]
  TJAP1 (129067476): tight junction-associated protein 1 isoform X1 [K06105]
  ROCK2 (129067577): rho-associated protein kinase 2 isoform X1 [K17388; EC 2.7.11.39]
  POPDC1 (129067668): blood vessel epicardial substance [K21108]
  MAP3K5 (129067800): mitogen-activated protein kinase kinase kinase 5 [K04426; EC 2.7.11.25]
  CLDN20 (129067867): claudin-20 [K06087]
  EZR (129067883): ezrin [K08007]
  RAC1 (129068140): ras-related C3 botulinum toxin substrate 1 isoform X1 [K04392]
  CTTN (129068519): src substrate cortactin [K06106]
  CCND1 (129068523): G1/S-specific cyclin-D1 [K04503]
  LLGL1 (129068758): lethal(2) giant larvae protein homolog 1 isoform X1 [K06094]
  129068771: myosin regulatory light polypeptide 9-like [K12757]
  CLDN19 (129069086): claudin-19 [K06087]
  ACTB (129069129): actin, cytoplasmic 1 [K05692]
  CDC42 (129069153): cell division control protein 42 homolog isoform X1 [K04393]
  MAPK8 (129069687): mitogen-activated protein kinase 8 isoform X1 [K04440; EC 2.7.11.24]
  MYL9 (129070464): myosin regulatory light polypeptide 9 [K12755]
  PARD6B (129070617): partitioning defective 6 homolog beta [K06093]
  PRKAA2 (129070681): 5'-AMP-activated protein kinase catalytic subunit alpha-2 isoform X1 [K07198; EC 2.7.11.31]
  SRC (129070719): proto-oncogene tyrosine-protein kinase Src isoform X1 [K05704; EC 2.7.10.2]
  JUN (129070771): transcription factor Jun [K04448]
  PATJ (129070834): inaD-like protein isoform X1 [K06092]
  PCNA (129070838): proliferating cell nuclear antigen [K04802]
  129071097: cold shock domain protein A [K06099]
  MSN (129071118): moesin [K05763]
  DLG3 (129071129): disks large homolog 3 isoform X1 [K21098]
  MYH9 (129071335): myosin-9 isoform X1 [K10352]
  ACTR3B (129071481): actin-related protein 3B isoform X1 [K18584]
  ACTR3 (129071721): actin-related protein 3 [K18584]
  DLG1 (129071786): disks large homolog 1 isoform X1 [K12076]
  HCLS1 (129071845): hematopoietic lineage cell-specific protein [K06106]
  MAP3K1 (129071974): mitogen-activated protein kinase kinase kinase 1 [K04416; EC 2.7.11.25]
  MYH10 (129072270): myosin-10 isoform X1 [K10352]
  CLDN7 (129072323): claudin-7 [K06087]
  CLDN17 (129072395): claudin-17 [K06087]
  CLDN8 (129072410): claudin-8 [K06087]
  GATA4 (129072450): transcription factor GATA-4 isoform X1 [K09183]
  RAPGEF2 (129072585): rap guanine nucleotide exchange factor 2 isoform X1 [K08018]
  CLDN14 (129072591): claudin-14 [K06087]
  IGSF5 (129072638): immunoglobulin superfamily member 5 [K06786]
  DLG2 (129072798): disks large homolog 2 isoform X1 [K12075]
  129073196: LOW QUALITY PROTEIN: tubulin alpha chain-like [K07374]
  CLDN2 (129073238): claudin-2 [K06087]
  CLDN11 (129073330): claudin-11 [K06087]
  RAP2C (129073372): ras-related protein Rap-2c [K07839]
  129073753: serine/threonine-protein kinase 11 [K07298; EC 2.7.11.1]
  129073757: serine/threonine-protein kinase 11 [K07298; EC 2.7.11.1]
  TIAM1 (129074137): rho guanine nucleotide exchange factor TIAM1 [K05731]
  129074248: myosin regulatory light polypeptide 9-like [K12757]
  TJP3 (129074297): tight junction protein ZO-3 [K06097]
  RUNX1 (129074356): runt-related transcription factor 1 isoform X1 [K08367]
  129074464: transforming protein RhoA-like isoform X1 [K04513]
  MARVELD2 (129074599): MARVEL domain-containing protein 2 isoform X1 [K17291]
  OCLN (129074601): occludin [K06088]
  RAB8A (129074944): ras-related protein Rab-8A [K07901]
  PPP2R2A (129075024): serine/threonine-protein phosphatase 2A 55 kDa regulatory subunit B alpha isoform isoform X1 [K04354]
  PARD6A (129075131): partitioning defective 6 homolog alpha [K06093]
  MARVELD3 (129075216): MARVEL domain-containing protein 3 isoform X1 [K21099]
  JAM3 (129075383): junctional adhesion molecule C isoform X1 [K06785]
  JAM2 (129075493): junctional adhesion molecule B [K06735]
  129075541: cold shock domain protein A [K06099]
  MYL6 (129075769): myosin light polypeptide 6 isoform X1 [K12751]
  CDK4 (129075823): cyclin-dependent kinase 4 [K02089; EC 2.7.11.22]
  MYL6B (129076018): myosin light chain 6B [K12751]
  AMOT (129076173): angiomotin [K16819]
  129076246: myosin regulatory light chain 12B [K12757]
  PRKCI (129076293): protein kinase C iota type [K06069; EC 2.7.11.13]
  ARHGAP17 (129076727): rho GTPase-activating protein 17 isoform X1 [K20638]
  CLDN34 (129076959): claudin-34 [K06087]
  PPP2R2C (129077675): protein phosphatase 2, regulatory subunit B, gamma isoform X1 [K04354]
  ITGB1 (129077762): integrin beta-1 isoform X1 [K05719]
  PARD3 (129077765): partitioning defective 3 homolog isoform X1 [K04237]
  TJP2 (129078275): tight junction protein ZO-2 isoform X1 [K06098]
  MPDZ (129078323): multiple PDZ domain protein isoform X1 [K06095]
  129078413: ras-related C3 botulinum toxin substrate 1-like [K04392]
  MAP2K7 (129078555): dual specificity mitogen-activated protein kinase kinase 7 isoform X1 [K04431; EC 2.7.12.2]
  129078611: myosin regulatory light chain 12B [K12757]
  129078613: myosin regulatory light polypeptide 9 isoform X1 [K12757]
  ROCK1 (129078629): rho-associated protein kinase 1 isoform X1 [K04514; EC 2.7.11.39]
  NEDD4L (129078745): E3 ubiquitin-protein ligase NEDD4-like isoform X1 [K13305; EC 2.3.2.26]
  PARD6G (129078927): partitioning defective 6 homolog gamma [K06093]
  PRKAA1 (129079006): 5'-AMP-activated protein kinase catalytic subunit alpha-1 [K07198; EC 2.7.11.31]
  PRKCZ (129079095): protein kinase C zeta type isoform X1 [K18952; EC 2.7.11.13]
  ARPC5L (129079273): actin-related protein 2/3 complex subunit 5-like protein [K05754]
  EPB41L4B (129079362): band 4.1-like protein 4B isoform X1 [K21111]
  129079396: cold shock domain protein A [K06099]
  129079415: cold shock domain protein A [K06099]
  PPP2R2D (129079776): serine/threonine-protein phosphatase 2A 55 kDa regulatory subunit B delta isoform isoform X1 [K04354]
  CLDN1 (129079879): claudin-1 [K06087]
  CLDN16 (129079981): LOW QUALITY PROTEIN: claudin-16 [K06087]
  129080199: cold shock domain protein A [K06099]
  129080325: tubulin alpha-1D chain [K07374]
  129080327: LOW QUALITY PROTEIN: tubulin alpha-4A chain-like [K07374]
  PRKAG3 (129080341): 5'-AMP-activated protein kinase subunit gamma-3 isoform X1 [K07200]
  ARPC2 (129080356): actin-related protein 2/3 complex subunit 2 [K05758]
  129080417: T-cell surface glycoprotein CD1 [K06448]
  MPP4 (129080706): MAGUK p55 subfamily member 4 [K21109]
  129080851: tubulin alpha-1A chain-like [K07374]
  CLDN10 (129080936): claudin-10 isoform X1 [K06087]
  TUBA8 (129080992): tubulin alpha-8 chain [K07374]
  ACTR2 (129081338): actin-related protein 2 isoform X1 [K17260]
  PPP2R1A (129081552): serine/threonine-protein phosphatase 2A 65 kDa regulatory subunit A alpha isoform [K03456]
  ARPC5 (129081983): actin-related protein 2/3 complex subunit 5 [K05754]
  129082072: LOW QUALITY PROTEIN: proliferating cell nuclear antigen-like [K04802]
  F11R (129082098): junctional adhesion molecule A [K06089]
  VASP (129082864): vasodilator-stimulated phosphoprotein isoform X1 [K06274]
  SYMPK (129082871): symplekin [K06100]
  MYH14 (129082952): myosin-14 [K10352]
  ACTN4 (129083237): alpha-actinin-4 isoform X1 [K05699]
  WHAMM (129083298): WASP homolog-associated protein with actin, membranes and microtubules [K20479]
  CLDN9 (129083376): claudin-9 [K06087]
  CLDN6 (129083377): claudin-6 [K06087]
  CLDN3 (129083419): claudin-3 [K06087]
  CLDN15 (129083444): claudin-15 [K06087]
  129083566: myosin regulatory light polypeptide 9-like isoform X1 [K12755]
  MYH11 (129083711): myosin-11 isoform X1 [K10352]
  CLDN4 (129083773): claudin-4 [K06087]
  ARPC1B (129083853): actin-related protein 2/3 complex subunit 1B [K05757]
  ARPC1A (129083854): actin-related protein 2/3 complex subunit 1A [K05757]
  SCRIB (129084372): LOW QUALITY PROTEIN: protein scribble homolog [K16175]
  TUBA1C (129084868): tubulin alpha-1C chain [K07374]
  129084870: tubulin alpha-1A chain [K07374]
  129084873: tubulin alpha-1B chain [K07374]
  PRKAG1 (129084876): 5'-AMP-activated protein kinase subunit gamma-1 isoform X1 [K07200]
  TUBAL3 (129084896): tubulin alpha chain-like 3 [K07374]
  YBX3 (129085020): Y-box-binding protein 3 isoform X1 [K06099]
  MAPK10 (129085376): mitogen-activated protein kinase 10 isoform X1 [K04440; EC 2.7.11.24]
  AMOTL1 (129085855): angiomotin-like protein 1 isoform X1 [K06104]
  RDX (129085899): radixin [K05762]
  129085967: LOW QUALITY PROTEIN: transforming protein RhoA-like [K04513]
  PPP2R1B (129086002): serine/threonine-protein phosphatase 2A 65 kDa regulatory subunit A beta isoform isoform X1 [K03456]
  CLDN25 (129086139): LOW QUALITY PROTEIN: putative claudin-25 [K06087]
  CLDN5 (129086225): claudin-5 [K06087]
  129086316: LOW QUALITY PROTEIN: tubulin alpha-3 chain-like [K07374]
  129086325: tubulin alpha-3 chain [K07374]
  LLGL2 (129086478): LLGL scribble cell polarity complex component 2 isoform X1 [K06094]
  NHERF1 (129086502): Na(+)/H(+) exchange regulatory cofactor NHE-RF1 [K13365]
  ACTG1 (129086550): actin, cytoplasmic 2 [K05692]
  PRKAG2 (129086754): 5'-AMP-activated protein kinase subunit gamma-2 isoform X1 [K07200]
  ERBB2 (129087036): receptor tyrosine-protein kinase erbB-2 [K05083; EC 2.7.10.1]
  MYL2 (129087184): myosin regulatory light chain 2, ventricular/cardiac muscle isoform [K10351]
  PRKAB1 (129087246): 5'-AMP-activated protein kinase subunit beta-1 isoform X1 [K07199]
  ARPC3 (129087293): actin-related protein 2/3 complex subunit 3 [K05756]
  129087297: actin related protein 2/3 complex, subunit 3 [K05756]
  NF2 (129087348): merlin isoform X1 [K16684]
  RHOA (129087688): transforming protein RhoA [K04513]
  CLDN18 (129087838): claudin-18 isoform X1 [K06087]
  129087909: actin related protein 2/3 complex, subunit 2 [K05758]
  AFDN (129088138): afadin isoform X1 [K05702]
  129088157: T-cell surface glycoprotein CD1 [K06448]
  MAGI1 (129088203): membrane-associated guanylate kinase, WW and PDZ domain-containing protein 1 isoform X1 [K05631]
  CACNA1D (129088299): voltage-dependent L-type calcium channel subunit alpha-1D isoform X1 [K04851]
  AMOTL2 (129088366): angiomotin-like protein 2 isoform X1 [K06104]
  ARPC4 (129088444): actin-related protein 2/3 complex subunit 4 [K05755]

[Compounds on the reference map, across all species]
Calcium cation

[Related pathways]
  Adherens junction; Regulation of actin cytoskeleton
